Dimethylallyl diphosphate biosynthesis in Thauera chlorobenzoica

Class: Isoprenoid biosynthesis. Proteins placed by automatic annotation (unreviewed entries).

Sub-pathway: dimethylallyl diphosphate from (2E)-4-hydroxy-3-methylbutenyl diphosphate
Step 1 of 1: 4-hydroxy-3-methylbut-2-enyl diphosphate reductase (EC 1.17.7.4). Genes: ispH (Tchl_2484, A0A1H5XQ14)
  dimethylallyl diphosphate + 2 oxidized [2Fe-2S]-[ferredoxin] + H2O = (2E)-4-hydroxy-3-methylbut-2-enyl diphosphate + 2 reduced [2Fe-2S]-[ferredoxin] + 2 H(+) [RHEA:24825]
  isopentenyl diphosphate + 2 oxidized [2Fe-2S]-[ferredoxin] + H2O = (2E)-4-hydroxy-3-methylbut-2-enyl diphosphate + 2 reduced [2Fe-2S]-[ferredoxin] + 2 H(+) [RHEA:24488]

Sub-pathway: dimethylallyl diphosphate from isopentenyl diphosphate
Step 1 of 1: isopentenyl-diphosphate Delta-isomerase (EC 5.3.3.2). Genes: idi (Tchl_3083, A0A1L6FGL3)
  isopentenyl diphosphate = dimethylallyl diphosphate [RHEA:23284]
